Lipoprotein biosynthesis (N-acyl transfer) in Palleronia pelagia

Class: Protein modification. Proteins placed by automatic annotation (unreviewed entries).

Member: apolipoprotein N-acyltransferase (EC 2.3.1.269). Genes: lnt (SAMN04488011_10255, A0A1H8CSN8), lnt (SAMN04488011_11324, A0A1H8M3P8)
  N-terminal S-1,2-diacyl-sn-glyceryl-L-cysteinyl-[lipoprotein] + a glycerophospholipid = N-acyl-S-1,2-diacyl-sn-glyceryl-L-cysteinyl-[lipoprotein] + a 2-acyl-sn-glycero-3-phospholipid + H(+) [RHEA:48228]
